A KEGG organism pathway
Organism: Naumovozyma castellii (Eukaryotes > Fungi > Ascomycetes > Saccharomycetes)
The steps and any description are KEGG's general ones. This genome's genes are matched to them by orthology.

Reaction sequence 1 (genes listed for only part of it):
(1) D-Glucose 1-phosphate => UDP-glucose. UTP + D-Glucose 1-phosphate <=> Diphosphate + UDP-glucose (R00289, EC 2.7.7.9). Catalysed by UTP--glucose-1-phosphate uridylyltransferase: NCAS0A12570 (NCAS_0A12570).
(2) UDP-glucose => Amylose. UDP-glucose + Amylose <=> UDP + Amylose (R00292, EC 2.4.1.11). Catalysed by glycogen synthase: NCAS0A08870 (NCAS_0A08870), NCAS0D00640 (NCAS_0D00640); glycogenin: NCAS0B08120 (NCAS_0B08120).
(3) From the substrate of step 1: D-Glucose 1-phosphate => ADP-glucose. Reaction R00948. No gene is listed for this step.
(4) ADP-glucose => Amylose. Reaction R02421. No gene is listed for this step.
(5) Amylose <=> Starch (R02110, EC 2.4.1.18). Catalysed by 1,4-alpha-glucan branching enzyme: NCAS0G03140 (NCAS_0G03140).

Reaction sequence 2:
(1) Starch => D-Glucose 1-phosphate. Starch + Orthophosphate <=> Amylose + D-Glucose 1-phosphate (R02111, EC 2.4.1.1). Catalysed by glycogen phosphorylase: NCAS0F03660 (NCAS_0F03660); glycogen debranching enzyme: NCAS0A15250 (NCAS_0A15250).
(2) D-Glucose 1-phosphate <=> D-Glucose 6-phosphate (R08639, EC 5.4.2.2). Catalysed by phosphoglucomutase: NCAS0A04350 (NCAS_0A04350), NCAS0C00410 (NCAS_0C00410), NCAS0F01470 (NCAS_0F01470).

Further reactions:
- D-Glucose => D-Glucose 6-phosphate. ATP + D-Glucose <=> ADP + D-Glucose 6-phosphate (R00299, EC 2.7.1.1). Catalysed by hexokinase: NCAS0A00340 (NCAS_0A00340), NCAS0B08930 (NCAS_0B08930), NCAS0E00180 (NCAS_0E00180), NCAS0F04080 (NCAS_0F04080).
- alpha,alpha-Trehalose => D-Glucose. alpha,alpha-Trehalose + H2O <=> 2 D-Glucose (R00010, EC 3.2.1.28). Catalysed by alpha,alpha-trehalase: NCAS0E01490 (NCAS_0E01490), NCAS0A14660 (NCAS_0A14660).
- D-Glucose 6-phosphate <=> D-Fructose 6-phosphate (R00771, EC 5.3.1.9). Catalysed by glucose-6-phosphate isomerase: NCAS0B02180 (NCAS_0B02180).
- UDP-glucose + D-Glucose 6-phosphate => alpha,alpha'-Trehalose 6-phosphate. UDP-glucose + alpha-D-Glucose 6-phosphate <=> UDP + alpha,alpha'-Trehalose 6-phosphate (R02737, EC 2.4.1.15). Catalysed by trehalose 6-phosphate synthase: NCAS0A11280 (NCAS_0A11280), NCAS0I00930 (NCAS_0I00930); trehalose 6-phosphate synthase/phosphatase: NCAS0B04210 (NCAS_0B04210).
- alpha,alpha'-Trehalose 6-phosphate => alpha,alpha-Trehalose. alpha,alpha'-Trehalose 6-phosphate + H2O <=> alpha,alpha-Trehalose + Orthophosphate (R02778, EC 3.1.3.12). Catalysed by trehalose 6-phosphate synthase/phosphatase: NCAS0B04210.
- Starch => D-Glucose. Starch + H2O <=> D-Glucose + Starch (R01790, EC 3.2.1.3). Catalysed by glucoamylase: NCAS0G03900 (NCAS_0G03900).
- Dextrin => D-Glucose. Dextrin + H2O <=> D-Glucose + Dextrin (R01791, EC 3.2.1.3). Catalysed by glucoamylase: NCAS0G03900.
- D-Fructose => D-Fructose 6-phosphate. ATP + D-Fructose <=> ADP + D-Fructose 6-phosphate (R00760, EC 2.7.1.1). Catalysed by hexokinase: NCAS0A00340, NCAS0B08930, NCAS0E00180, NCAS0F04080.
- UDP-glucose => 1,3-beta-D-Glucan. UDP-glucose + 1,3-beta-D-Glucan <=> UDP + 1,3-beta-D-Glucan (R03118, EC 2.4.1.34). Catalysed by 1,3-beta-glucan synthase: NCAS0A02040 (NCAS_0A02040), NCAS0D02370 (NCAS_0D02370), NCAS0J00760 (NCAS_0J00760).
- 1,3-beta-D-Glucan => D-Glucose. 1,3-beta-D-Glucan + H2O <=> D-Glucose + 1,3-beta-D-Glucan (R00308, EC 3.2.1.58). Catalysed by glucan 1,3-beta-glucosidase: NCAS0A08000 (NCAS_0A08000), NCAS0D03110 (NCAS_0D03110), NCAS0E04170 (NCAS_0E04170), NCAS0H00760 (NCAS_0H00760).

Other genes on the map:
- NCAS0B01000 (NCAS_0B01000): trehalose 6-phosphate synthase/phosphatase complex subunit [K22337]

Name of this pathway: Starch and sucrose metabolism - Naumovozyma castellii
KEGG pathway ncs00500
Class: Metabolism > Carbohydrate metabolism

Modules complete in this genome:
- Glycogen degradation, glycogen => glucose-6P (M00855)
- Glycogen biosynthesis, glucose-1P => glycogen/starch (M00854)
